Organism: Rippkaea orientalis PCC 8801. Proteins placed by automatic annotation (unreviewed entries).

Member: ferredoxin:protochlorophyllide reductase (ATP-dependent) (EC 1.3.7.7). Genes: chlN (PCC8801_0789, B7JYK1)
  chlorophyllide a + oxidized 2[4Fe-4S]-[ferredoxin] + 2 ADP + 2 phosphate = protochlorophyllide a + reduced 2[4Fe-4S]-[ferredoxin] + 2 ATP + 2 H2O [RHEA:28202]
Member: magnesium-protoporphyrin IX monomethyl ester (oxidative) cyclase (EC 1.14.13.81). Genes: acsF (PCC8801_2261, B7K186), acsF (PCC8801_3705, B7K2W0)
  Mg-protoporphyrin IX 13-monomethyl ester + 3 NADPH + 3 O2 + 2 H(+) = 3,8-divinyl protochlorophyllide a + 3 NADP(+) + 5 H2O [RHEA:33235]

Pathway: chlorophyll biosynthesis (light-independent) (porphyrin-containing compound metabolism) in Rippkaea orientalis PCC 8801.
